A KEGG organism pathway
Organism: Acidaminococcus fermentans (Prokaryotes > Bacteria > other Bacillota > Acidaminococcus)
Projected from a reference pathway through KEGG orthologs, so not all of it need apply to this organism.

Reactions:
* L-Glutamate => L-Glutamyl 5-phosphate. ATP + L-Glutamate <=> ADP + L-Glutamyl 5-phosphate (R00239, EC 2.7.2.11). Catalysed by glutamate 5-kinase: Acfer_0228.
* L-Glutamyl 5-phosphate => L-Glutamate 5-semialdehyde. L-Glutamate 5-semialdehyde + Orthophosphate + NADP+ <=> L-Glutamyl 5-phosphate + NADPH + H+ (R03313, EC 1.2.1.41). Catalysed by glutamate-5-semialdehyde dehydrogenase: Acfer_0229.

The pathway described above: Carbapenem biosynthesis - Acidaminococcus fermentans
KEGG pathway afn00332
Class: Metabolism > Biosynthesis of other secondary metabolites

Carbapenems are broad-spectrum beta-lactam antibiotics, which are often considered as the antibiotics of last resort. A naturally occurring carbapenem, thienamycin, was first discovered in Streptomyces cattleya. This diagram shows how a simple carbapenem, carbapenem-3-carboxylate, is synthesized from malonyl-CoA and pyrroline-5-carboxylate. For structurally complex carbapenems, such as thienamycin, olivanic acid, epi-thienamycin and carbapenems of the OA-6129 group, uncertainty remains about the mechanism and timing for the inversion of the C-5 carbapenam bridgehead, the desaturation of the C-2/C-3 bond and the attachment of the C-2 and C-6 side chains.
